Protein glycosylation in Zea mays

Class: Protein modification. Proteins placed by automatic annotation (unreviewed entries).

Member: alpha-1,3-mannosyl-glycoprotein 2-beta-N-acetylglucosaminyltransferase (EC 2.4.1.101). Genes: B4FN79, B4G131, B6TLH4, LOC100274447 (A0A804UMD0)
  N(4)-(alpha-D-Man-(1->3)-[alpha-D-Man-(1->3)-[alpha-D-Man-(1->6)]-alpha-D-Man-(1->6)]-beta-D-Man-(1->4)-beta-D-GlcNAc-(1->4)-beta-D-GlcNAc)-L-asparaginyl-[protein] (N-glucan mannose isomer 5A1,2) + UDP-N-acetyl-alpha-D-glucosamine = N(4)-{beta-D-GlcNAc-(1->2)-alpha-D-Man-(1->3)-[alpha-D-Man-(1->3)-[alpha-D-Man-(1->6)]-alpha-D-Man-(1->6)]-beta-D-Man-(1->4)-beta-D-GlcNAc-(1->4)-beta-D-GlcNAc}-L-asparaginyl-[protein] + UDP + H(+) [RHEA:11456]
Member: alpha-1,6-mannosyl-glycoprotein 2-beta-N-acetylglucosaminyltransferase (EC 2.4.1.143). Genes: C0HFR2, LOC100381400 (K7U1D4)
  an N(4)-{beta-D-GlcNAc-(1->2)-alpha-D-Man-(1->3)-[alpha-D-Man-(1->6)]-beta-D-Man-(1->4)-beta-D-GlcNAc-(1->4)-beta-D-GlcNAc}-L-asparaginyl-[protein] + UDP-N-acetyl-alpha-D-glucosamine = N(4)-{beta-D-GlcNAc-(1->2)-alpha-D-Man-(1->3)-[beta-D-GlcNAc-(1->2)-alpha-D-Man-(1->6)]-beta-D-Man-(1->4)-beta-D-GlcNAc-(1->4)-beta-D-GlcNAc}-L-asparaginyl-[protein] + UDP + H(+) [RHEA:12941]
Member: UDP-N-acetylglucosamine--dolichyl-phosphate N-acetylglucosaminephosphotransferase (EC 2.7.8.15). Genes: B4FBR8, B6ST77, C0PEH6, LOC100281216 (A0A1D6IME4)
  a di-trans,poly-cis-dolichyl phosphate + UDP-N-acetyl-alpha-D-glucosamine = an N-acetyl-alpha-D-glucosaminyl-diphospho-di-trans,poly-cis-dolichol + UMP [RHEA:13289]
Member: dolichyl-phosphate beta-D-mannosyltransferase (EC 2.4.1.83). Genes: B4FS25
  a di-trans,poly-cis-dolichyl phosphate + GDP-alpha-D-mannose = a di-trans,poly-cis-dolichyl beta-D-mannosyl phosphate + GDP [RHEA:21184]
Member: dolichyl-diphosphooligosaccharide--protein glycotransferase (EC 2.4.99.18). Genes: B6T514, B8A0G2, B8A2F4, C0P8G5, C0PCG2, LOC100217123 (A0A1D6MAN2), LOC100279881 (A0A1D6NBZ9), LOC100192699 (A0A804RNH8)
  a di-trans,poly-cis-dolichyl diphosphooligosaccharide + L-asparaginyl-[protein] = N(4)-(oligosaccharide-(1->4)-N-acetyl-beta-D-glucosaminyl-(1->4)-N-acetyl-beta-D-glucosaminyl)-L-asparaginyl-[protein] + a di-trans,poly-cis-dolichyl diphosphate + H(+) [RHEA:22980]
Member: GDP-Man:Man1GlcNAc2-PP-dolichol alpha-1,3-mannosyltransferase (EC 2.4.1.132); GDP-Man:Man2GlcNAc2-PP-dolichol alpha-1,6-mannosyltransferase (EC 2.4.1.257). Genes: LOC100279297 (A0A1D6E1K2)
  a beta-D-Man-(1->4)-beta-D-GlcNAc-(1->4)-alpha-D-GlcNAc-diphospho-di-trans,poly-cis-dolichol + GDP-alpha-D-mannose = an alpha-D-Man-(1->3)-beta-D-Man-(1->4)-beta-D-GlcNAc-(1->4)-alpha-D-GlcNAc-diphospho-di-trans,poly-cis-dolichol + GDP + H(+) [RHEA:29515]
  an alpha-D-Man-(1->3)-beta-D-Man-(1->4)-beta-D-GlcNAc-(1->4)-alpha-D-GlcNAc-diphospho-di-trans,poly-cis-dolichol + GDP-alpha-D-mannose = an alpha-D-Man-(1->3)-[alpha-D-Man-(1->6)]-beta-D-Man-(1->4)-beta-D-GlcNAc-(1->4)-alpha-D-GlcNAc-diphospho-di-trans,poly-cis-dolichol + GDP + H(+) [RHEA:29519]
Member: GDP-Man:Man2GlcNAc2-PP-dolichol alpha-1,6-mannosyltransferase (EC 2.4.1.257); GDP-Man:Man1GlcNAc2-PP-dolichol alpha-1,3-mannosyltransferase (EC 2.4.1.132). Genes: B7ZXE3
  an alpha-D-Man-(1->3)-beta-D-Man-(1->4)-beta-D-GlcNAc-(1->4)-alpha-D-GlcNAc-diphospho-di-trans,poly-cis-dolichol + GDP-alpha-D-mannose = an alpha-D-Man-(1->3)-[alpha-D-Man-(1->6)]-beta-D-Man-(1->4)-beta-D-GlcNAc-(1->4)-alpha-D-GlcNAc-diphospho-di-trans,poly-cis-dolichol + GDP + H(+) [RHEA:29519]
  a beta-D-Man-(1->4)-beta-D-GlcNAc-(1->4)-alpha-D-GlcNAc-diphospho-di-trans,poly-cis-dolichol + GDP-alpha-D-mannose = an alpha-D-Man-(1->3)-beta-D-Man-(1->4)-beta-D-GlcNAc-(1->4)-alpha-D-GlcNAc-diphospho-di-trans,poly-cis-dolichol + GDP + H(+) [RHEA:29515]
Member: GDP-Man:Man3GlcNAc2-PP-dolichol alpha-1,2-mannosyltransferase (EC 2.4.1.131). Genes: B4G1K5, B6SM36, LOC100274516 (A0A1D6KEQ3)
  an alpha-D-Man-(1->3)-[alpha-D-Man-(1->6)]-beta-D-Man-(1->4)-beta-D-GlcNAc-(1->4)-alpha-D-GlcNAc-diphospho-di-trans,poly-cis-dolichol + 2 GDP-alpha-D-mannose = an alpha-D-Man-(1->2)-alpha-D-Man-(1->2)-alpha-D-Man-(1->3)-[alpha-D-Man-(1->6)]-beta-D-Man-(1->4)-beta-D-GlcNAc-(1->4)-alpha-D-GlcNAc-diphospho-di-trans,poly-cis-dolichol + 2 GDP + 2 H(+) [RHEA:29523]
Member: dolichyl-P-Man:Man7GlcNAc2-PP-dolichol alpha-1,6-mannosyltransferase (EC 2.4.1.260). Genes: B6T7F4, LOC100282442 (A0A804MCG4)
  an alpha-D-Man-(1->2)-alpha-D-Man-(1->2)-alpha-D-Man-(1->3)-[alpha-D-Man-(1->2)-alpha-D-Man-(1->3)-alpha-D-Man-(1->6)]-beta-D-Man-(1->4)-beta-D-GlcNAc-(1->4)-alpha-D-GlcNAc-diphospho-di-trans,poly-cis-dolichol + a di-trans,poly-cis-dolichyl beta-D-mannosyl phosphate = an alpha-D-Man-(1->2)-alpha-D-Man-(1->2)-alpha-D-Man-(1->3)-[alpha-D-Man-(1->2)-alpha-D-Man-(1->3)-[alpha-D-Man-(1->6)]-alpha-D-Man-(1->6)]-beta-D-Man-(1->4)-beta-D-GlcNAc-(1->4)-alpha-D-GlcNAc-diphospho-di-trans,poly-cis-dolichol + a di-trans,poly-cis-dolichyl phosphate + H(+) [RHEA:29535]
Member: ditrans,polycis-polyprenyl diphosphate synthase [(2E,6E)-farnesyl diphosphate specific] (EC 2.5.1.87). Genes: B6T370, B6TDW4, B6TFJ4, C4J2V1, LOC100276550 (A0A804LFR2)
  n isopentenyl diphosphate + (2E,6E)-farnesyl diphosphate = a di-trans,poly-cis-polyprenyl diphosphate + n diphosphate [RHEA:53008]
Member: polyprenal reductase (EC 1.3.1.94). Genes: LOC100502028 (A0A804RLC8)
  a di-trans,poly-cis-dolichal + NADP(+) = a di-trans,poly-cis-polyprenal + NADPH + H(+) [RHEA:80727]
Other members. Genes: hypro1 (A0EVG3), B4F8Y2, B4F919, B4FA76, B4FBB7, B4FBF1, B4FBR1, B4FC28, B4FCB7, B4FHW9, B4FHZ0, B4FHZ8, B4FJQ2, B4FKT9, B4FKW2, B4FL63, B4FLI4, B4FLJ8, B4FMJ6, B4FN45, B4FR69, B4FSZ1, B4FT73, B4FTS1, B4FTZ5, B4FU32, B4FW94, B4FX04, B4FXY5, PYL11 (B4FYQ0), B4FZ10, B6SJ23, B6SVW0, B6SXL2, B6T9G4, B6TAX6, B6TBX5, B6TCC9, B6TEC2, B6TIX7, B6TJD4, B6TMZ4, B6TQW6, B6TVN8, B6TWR8, B6TZ56, B6U2F8, B6U652, B6U7P9, B6UBC9, B6UBH3, B6UCA7, B8A0P7, B8A0Q2, B8A2J7, C0HG01, C0HGQ1, C0HGQ5, C0HJ14, C0P2L0, C0P3A8, C0P4W1, C0P552, C0P5W9, C0P704, C0PE36, C0PEL3, C0PGN8, C0PH20, C0PHZ9, C0PK01, C0PKK7, C0PP23, C0PP69, C4J0J9, C4J7J0, C4J7W6, C4JAG8, LOC100217131 (K7UUH3), LOC100283552 (K7V6D7), LOC100192460 (K7VEV3), LOC103637831 (K7VQI1), Q0VH31, a4Lea (Q2WBL9), core3ft (Q2WBM0), hypro1 (ZEAMMB73_Zm00001d045052, Q5GAS2), Q8W1C7, LOC103648223 (A0A1D6F8N8), LOC103625798 (A0A1D6GFB6), LOC100273113 (A0A1D6GMC2), LOC103627568 (A0A1D6HG79), LOC103627875 (A0A1D6HNT0), LOC100278369 (A0A1D6K1R5), Zm00001eb026370 (A0A1D6KBS9), LOC100273557 (A0A1D6KLA3), LOC100191509 (A0A1D6KMF8), LOC100283067 (A0A1D6KPK6), LOC100272858 (A0A1D6L071), LOC100192098 (A0A1D6L882), LOC100278279 (A0A1D6LLB5), LOC100282615 (A0A1D6MG89), LOC100284618 (A0A1D6MSE6), LOC100273881 (A0A1D6N3I9), LOC103653439 (A0A1D6Q134), LOC100285254 (A0A804LCW3), LOC100276550 (A0A804LFR1), Zm00001eb026360 (A0A804LPJ3), LOC100194221 (A0A804M4V5), LOC103644199 (A0A804M5S9), LOC100272978 (A0A804M6I7), LOC100382512 (A0A804M8A6), LOC100194237 (A0A804MBL2), LOC100282884 (A0A804MD58), LOC100191802 (A0A804MLH2), Zm00001eb099920 (A0A804MNH5), LOC100274497 (A0A804MTS0), LOC100280586 (A0A804MW76), LOC100191478 (A0A804N5B0), Zm00001eb145910 (A0A804NA00), Zm00001eb151600 (A0A804NCK6), LOC100279881 (A0A804NDD4), Zm00001eb162040 (A0A804NI33), LOC100281660 (A0A804NN76), LOC778434 (A0A804NPS5), LOC100192632 (A0A804NSE2), Zm00001eb183150 (A0A804NSL4), LOC100216785 (A0A804NX53), Zm00001eb196700 (A0A804NYZ3), LOC100282742 (A0A804P495), Zm00001eb211580 (A0A804P6I5), LOC100216983 (A0A804PBM7), Zm00001eb236570 (A0A804PGA0), LOC100381672 (A0A804PHZ4), Zm00001eb239440 (A0A804PIB2), LOC100273262 (A0A804PJ47), LOC100217000 (A0A804PNH6), Zm00001eb258640 (A0A804PQT5), LOC100192541 (A0A804PSK1), LOC103629937 (A0A804PW11), Zm00001eb286130 (A0A804PZI3), LOC100217123 (A0A804Q557), LOC100274092 (A0A804Q571), Zm00001eb302010 (A0A804Q643), Zm00001eb302720 (A0A804Q8N5), LOC100194243 (A0A804QBU6), LOC100274035 (A0A804QC82), Zm00001eb315800 (A0A804QCN2), Zm00001eb346010 (A0A804QLU2), ms8 (A0A804QUP9), LOC100279928 (A0A804QX07), LOC100285906 (A0A804QYH0), Zm00001eb374190 (A0A804R0L0), Zm00001eb379360 (A0A804R1K9), Zm00001eb380070 (A0A804R2A8), Zm00001eb396150 (A0A804R7U0), LOC100274447 (A0A804RHH7), LOC100192699 (A0A804RP34), Zm00001eb231190 (A0A804U7F6), LOC100383638 (A0A804UCB4), LOC541686 (A0A804UJ14), LOC732742 (A0A804UKZ6)
